Vang0575s00010 targets
Vigna angularis, PlantRegMap

Method: promoter motif matches that lie in conserved elements or pass the FunTFBS conservation filter

Targets with a functional binding site (FunTFBS) (9):
Vang06g02330, Vang0002ss01080, Vang03g07240, Vang0021ss01210, Vang10g05820, Vang0182s00510, Vang01g04360, Vang07g06220, Vang09g05650

Targets with a motif in a conserved element (68):
Vang02g08570, Vang11g11920, Vang0076s00030, Vang06g24550, Vang0216s00270, Vang06g01430, Vang01g11990, Vang0021ss02510, Vang0802s00010, Vang11g17430, Vang0063ss01080, Vang11g11120, Vang07g06840, Vang05g05850, Vang01g07590, Vang07g06060, Vang0173s00150, Vang08g00050, Vang03g13610, Vang0021ss00560, Vang06g00230, Vang01g07690, Vang10g00800, Vang06g00760, Vang0114s00140,
Vang0197s00200, Vang03g03530, Vang03g18350, Vang0071ss00160, Vang11g01860, Vang0065s00150, Vang05g05900, Vang0022ss04180, Vang0567s00040, Vang04g06470, Vang07g02660, Vang06g02240, Vang01g09160, Vang04g14970, Vang0063ss00910, Vang04g05930, Vang0864s00020, Vang11g14120, Vang0052ss00220, Vang0786s00070, Vang04g13820, Vang0254s00070, Vang0126s00340, Vang03g02950, Vang0313s00120,
Vang0857s00070, Vang0010ss00120, Vang11g12010, Vang11g09530, Vang0268s00260, Vang10g04600, Vang08g02590, Vang0159s00150, Vang07g08420, Vang0254s00010, Vang06g23740, Vang02g00550, Vang0198s00150, Vang0057ss01850, Vang04g02210, Vang06g09870, Vang0615s00090, Vang05g00230
